One subsystem of EMBL GEMs Hahella ganghwensis DSM 17046, a genome-scale metabolic model of Hahella ganghwensis DSM 17046: 3 reactions and 2 genes.
The model file names no subsystems; reactions are grouped by the subsystem or pathway that their identifiers have in BiGG, VMH, KEGG or MetaCyc, so a group may be only a fragment of its pathway.

- Betaine aldehyde + H2O + NAD+ → Glycine betaine + 2 H+ + NADH in the cytosol. Betaine-aldehyde dehydrogenase (EC 1.2.1.8), encoded by WP_020408065.1.
- NAD+ + Dihydrolipoyl carrier protein LarG → H+ + NADH + Lipoyl carrier protein LarG in the cytosol. Dihydrolipoamide dehydrogenase, no gene assigned.
- L-Serine → H+ + Pyruvate + Ammonia in the cytosol. SER AL (EC 4.3.1.19), encoded by WP_020410689.1.

Genes: WP_020408065.1, WP_020410689.1

Subsystem: Glycine, serine and threonine metabolism